Pathway: Phosphotransferase system (PTS) - Halobacillus amylolyticus
KEGG pathway hamy02060
Organism: Halobacillus amylolyticus (Prokaryotes > Bacteria > Bacilli > Halobacillus)
Derived from the reference map by orthology, which does not show that the pathway is active here.
Class: Environmental Information Processing > Membrane transport

Interactions and regulation (reference wiring, genes placed by orthology):
  Key: -> activation, -| inhibition, => induced expression, =| repressed expression, --- binding, -+- dissociation, ..> indirect effect, -/- lost interaction, ... state change.
  ptsP -> MUO15_07690 [ptsH]/MUO15_10885 [ptsH]/MUO15_19605 [ptsH] (phosphorylation)
  MUO15_07690 [ptsH]/MUO15_10885 [ptsH]/MUO15_19605 [ptsH] -> MUO15_15855 [crr]/MUO15_16120 [crr]; nagE; MUO15_18215 [scrA]; MUO15_09535 [bglF]/MUO15_17260 [bglF]; the complex of treP + MUO15_15855 [crr]/MUO15_16120 [crr]; the complex of MUO15_18385 [celA] + MUO15_18380 [celC]; MUO15_08045 [cmtB]/MUO15_08055 [mtlA]; mngA; the complex of MUO15_17720 [gatB]/MUO15_17725 [gatB] + MUO15_17730 [gatC] + MUO15_17715 [gatA]; the complex of MUO15_14600 [ulaA] + MUO15_14605 [ulaB]; ptsG; MUO15_17810 [manP] (phosphorylation)
  MUO15_15855 [crr]/MUO15_16120 [crr] is linked to D-Glucose 6-phosphate (relation type not given)
  ptsG is linked to D-Glucose 6-phosphate (relation type not given)
  nagE is linked to N-Acetyl-D-glucosamine 6-phosphate (relation type not given)
  MUO15_15855 [crr]/MUO15_16120 [crr] is linked to Maltose 6'-phosphate/D-Glucose 6-phosphate (relation type not given)
  MUO15_09535 [bglF]/MUO15_17260 [bglF] is linked to Arbutin 6-phosphate/Salicin 6-phosphate (relation type not given)
  MUO15_18215 [scrA] is linked to Sucrose 6-phosphate (relation type not given)
  MUO15_15855 [crr]/MUO15_16120 [crr] is linked to Arbutin 6-phosphate/Salicin 6-phosphate/6-Phospho-beta-D-glucosyl-(1,4)-D-glucose (relation type not given)
  MUO15_15855 [crr]/MUO15_16120 [crr] is linked to N-Acetylmuramic acid 6-phosphate (relation type not given)
  The complex of treP + MUO15_15855 [crr]/MUO15_16120 [crr] is linked to alpha,alpha'-Trehalose 6-phosphate (relation type not given)
  The complex of MUO15_17720 [gatB]/MUO15_17725 [gatB] + MUO15_17730 [gatC] + MUO15_17715 [gatA] is linked to Galactitol 1-phosphate (relation type not given)
  MUO15_17810 [manP] -> D-Mannose 6-phosphate (phosphorylation)
  mngA is linked to 2-O-(6-Phospho-alpha-mannosyl)-D-glycerate (relation type not given)
  MUO15_08045 [cmtB]/MUO15_08055 [mtlA] is linked to D-Mannitol 1-phosphate (relation type not given)
  The complex of MUO15_14600 [ulaA] + MUO15_14605 [ulaB] is linked to L-Ascorbate 6-phosphate (relation type not given)
  The complex of MUO15_18385 [celA] + MUO15_18380 [celC] is linked to N,N'-Diacetylchitobiose 6'-phosphate/6-Phospho-beta-D-glucosyl-(1,4)-D-glucose (relation type not given)
  MUO15_07690 [ptsH]/MUO15_10885 [ptsH]/MUO15_19605 [ptsH] -> MUO15_19610 [fruA] (phosphorylation)
  D-Glucose is linked to MUO15_15855 [crr]/MUO15_16120 [crr] (relation type not given)
  pfkB is linked to beta-D-Fructose 1,6-bisphosphate (relation type not given)
  N-Acetyl-D-glucosamine is linked to nagE (relation type not given)
  Maltose/D-Glucose is linked to MUO15_15855 [crr]/MUO15_16120 [crr] (relation type not given)
  D-Glucose/D-Glucoside is linked to ptsG (relation type not given)
  Sucrose is linked to MUO15_18215 [scrA] (relation type not given)
  Arbutin/Salicin is linked to MUO15_09535 [bglF]/MUO15_17260 [bglF] (relation type not given)
  Arbutin/Salicin/Cellobiose is linked to MUO15_15855 [crr]/MUO15_16120 [crr] (relation type not given)
  alpha,alpha-Trehalose is linked to the complex of treP + MUO15_15855 [crr]/MUO15_16120 [crr] (relation type not given)
  N-Acetylmuramate is linked to MUO15_15855 [crr]/MUO15_16120 [crr] (relation type not given)
  Galactitol is linked to the complex of MUO15_17720 [gatB]/MUO15_17725 [gatB] + MUO15_17730 [gatC] + MUO15_17715 [gatA] (relation type not given)
  Mannitol is linked to MUO15_08045 [cmtB]/MUO15_08055 [mtlA] (relation type not given)
  2-O-(alpha-D-Mannosyl)-D-glycerate is linked to mngA (relation type not given)
  D-Mannose -> MUO15_17810 [manP] (phosphorylation)
  Ascorbate is linked to the complex of MUO15_14600 [ulaA] + MUO15_14605 [ulaB] (relation type not given)
  Cellobiose/Chitobiose is linked to the complex of MUO15_18385 [celA] + MUO15_18380 [celC] (relation type not given)

Genes:
  ptsP (MUO15_19600): phosphoenolpyruvate--protein phosphotransferase [K08483; EC 2.7.3.9]
  MUO15_07690: phosphocarrier protein HPr [K02784]
  MUO15_10885: HPr family phosphocarrier protein [K02784]
  MUO15_19605: phosphocarrier protein HPr [K02784]
  ptsG (MUO15_07695): glucose-specific PTS transporter subunit IIBC [K20118; EC 2.7.1.199]
  MUO15_15855: PTS glucose transporter subunit IIA [K02777; EC 2.7.1.-]
  MUO15_16120: PTS glucose transporter subunit IIA [K02777; EC 2.7.1.-]
  nagE (MUO15_11880): N-acetylglucosamine-specific PTS transporter subunit IIBC [K02804; EC 2.7.1.193]
  MUO15_18215: sucrose-specific PTS transporter subunit IIBC [K02810; EC 2.7.1.211]
  MUO15_09535: beta-glucoside-specific PTS transporter subunit IIABC [K02757; EC 2.7.1.-]
  MUO15_17260: PTS transporter subunit EIIC [K02757; EC 2.7.1.-]
  treP (MUO15_15860): PTS system trehalose-specific EIIBC component [K02819; EC 2.7.1.201]
  MUO15_17810: PTS fructose transporter subunit IIABC [K25814; EC 2.7.1.191]
  MUO15_08045: PTS sugar transporter subunit IIA [K02798; EC 2.7.1.197]
  MUO15_08055: PTS mannitol transporter subunit IICB [K02800; EC 2.7.1.197]
  mngA (MUO15_18240): PTS 2-O-a-mannosyl-D-glycerate transporter subunit IIABC [K11200; EC 2.7.1.195]
  MUO15_18380: PTS lactose/cellobiose transporter subunit IIA [K02759; EC 2.7.1.196, 2.7.1.205]
  MUO15_18385: PTS sugar transporter subunit IIB [K02760; EC 2.7.1.196, 2.7.1.205]
  MUO15_17715: PTS sugar transporter subunit IIA [K02773; EC 2.7.1.200]
  MUO15_17720: PTS sugar transporter subunit IIB [K02774; EC 2.7.1.200]
  MUO15_17725: PTS sugar transporter subunit IIB [K02774; EC 2.7.1.200]
  MUO15_17730: galactitol-specific PTS transporter subunit IIC [K02775]
  MUO15_14605: PTS sugar transporter subunit IIB [K02822; EC 2.7.1.194]
  MUO15_14600: PTS ascorbate transporter subunit IIC [K03475]
  MUO15_19610: fructose-specific PTS transporter subunit EIIC [K02770; EC 2.7.1.202]
  pfkB (MUO15_19615): 1-phosphofructokinase [K00882; EC 2.7.1.56]
